# Lysine degradation - Rossellomorea sp. y25
KEGG pathway ross00310
Organism: Rossellomorea sp. y25 (Prokaryotes > Bacteria > Bacilli > Rossellomorea)
The steps and any description are KEGG's general ones. This genome's genes are matched to them by orthology.
Class: Metabolism > Amino acid metabolism

Reactions:
  5-Oxopentanoate <=> Glutarate. 5-Oxopentanoate + NAD+ + H2O <=> Glutarate + NADH + H+ (R02401, EC 1.2.1.20). Catalysed by succinate-semialdehyde dehydrogenase / glutarate-semialdehyde dehydrogenase: V2W31_05975.
  Crotonoyl-CoA => (S)-3-Hydroxybutanoyl-CoA. (S)-3-Hydroxybutanoyl-CoA <=> Crotonoyl-CoA + H2O (R03026, EC 4.2.1.17). Catalysed by enoyl-CoA hydratase: V2W31_02300.
  Acetoacetyl-CoA => Acetyl-CoA. 2 Acetyl-CoA <=> CoA + Acetoacetyl-CoA (R00238, EC 2.3.1.9). Catalysed by acetyl-CoA C-acetyltransferase: V2W31_07935, V2W31_14565, V2W31_22250.
  L-Lysine <=> D-Lysine (R00460, EC 5.1.1.10). Catalysed by amino-acid racemase: V2W31_17415.
  [Dihydrolipoyllysine-residue succinyltransferase] S-glutaryldihydrolipoyllysine => Glutaryl-CoA. Glutaryl-CoA + Enzyme N6-(dihydrolipoyl)lysine <=> CoA + [Dihydrolipoyllysine-residue succinyltransferase] S-glutaryldihydrolipoyllysine (R02571, EC 2.3.1.61). Catalysed by 2-oxoglutarate dehydrogenase E2 component (dihydrolipoamide succinyltransferase): odhB (V2W31_12930).
  Enzyme N6-(dihydrolipoyl)lysine => Enzyme N6-(lipoyl)lysine. Enzyme N6-(dihydrolipoyl)lysine + NAD+ <=> Enzyme N6-(lipoyl)lysine + NADH + H+ (R07618, EC 1.8.1.4). Catalysed by dihydrolipoyl dehydrogenase: lpdA (V2W31_02380), lpdA (V2W31_09100), lpdA (V2W31_14795).
  L-Lysine <=> (3S)-3,6-Diaminohexanoate (R00461, EC 5.4.3.2). Catalysed by lysine 2,3-aminomutase: ablA (V2W31_13540).
  Acetoacetate + Butanoyl-CoA => Acetoacetyl-CoA. Butanoyl-CoA + Acetoacetate <=> Butanoic acid + Acetoacetyl-CoA (R01365, EC 2.8.3.9). Catalysed by acetate CoA/acetoacetate CoA-transferase alpha subunit: V2W31_13560; acetate CoA/acetoacetate CoA-transferase beta subunit: V2W31_13555.
  D-Lysine <=> 6-Amino-2-oxohexanoate. D-Lysine + 2-Oxo acid <=> 6-Amino-2-oxohexanoate + D-Amino acid (R02851, EC 2.6.1.21). Catalysed by D-alanine transaminase: dat (V2W31_18255).
  4-Trimethylammoniobutanal => 4-Trimethylammoniobutanoate. 4-Trimethylammoniobutanal + NAD+ + H2O <=> 4-Trimethylammoniobutanoate + NADH + H+ (R03283, EC 1.2.1.3). Catalysed by aldehyde dehydrogenase (NAD+): V2W31_02310, V2W31_18865.
